# Providencia sp. PROV175

Carbohydrate-active enzymes of this genome, by CAZy family (locus or protein name [GenBank protein]).
Taxonomy ID: 2949878
Lineage: cellular organisms; Bacteria; Pseudomonadati; Pseudomonadota; Gammaproteobacteria; Enterobacterales; Morganellaceae; Providencia; unclassified Providencia
Glycoside Hydrolases (GH) in 20 proteins; GlycosylTransferases (GT) in 26 proteins; Carbohydrate Esterases (CE) in 2 proteins; Auxiliary Activitys (AA) in 1 proteins; Carbohydrate-Binding Modules (CBM) in 3 proteins

GH1
  P3L44_01520 (AscB) [WOB91286.1]
GH3
  P3L44_07775 [WOB92462.1]
  P3L44_20025 [WOB90919.1]
  P3L44_08725 (NagZ) [WOB92638.1]
GH4
  P3L44_15850 [WOB90152.1]
GH23
  P3L44_03090 (SltY) [WOB91581.1]
  P3L44_12195 [WOB89482.1]
  P3L44_04265 (MltC) [WOB91802.1]
  P3L44_07130 (MltF) [WOB92344.1]
GH23+CBM50+CBM50
  P3L44_03725 (MltD) [WOB91704.1]
GH24
  P3L44_12420 [WOB89526.1]
GH32
  P3L44_04985 [WOB91934.1]
GH38
  P3L44_15170 [WOB90035.1]
GH73
  P3L44_13295 (FlgJ) [WOB89692.1]
GH102
  P3L44_16070 (MltA) [WOB90196.1]
GH103
  P3L44_10770 [WOB89215.1]
GH171
  P3L44_07785 [WOB92464.1]
GHnc
  P3L44_21635 [WOB93036.1]
  P3L44_02180 [WOB91408.1]
  P3L44_08685 (MltG) [WOB92631.1]
GT2
  P3L44_12105 (ArnC) [WOB89466.1]
  P3L44_02850 [WOB91535.1]
  P3L44_20125 [WOB90939.1]
GT4
  P3L44_20095 (fragment) [WOB90933.1]
  P3L44_20255 [WOB90963.1]
  P3L44_20110 [WOB90936.1]
  P3L44_20280 [WOB90967.1]
GT8
  P3L44_20260 [WOB90964.1]
  P3L44_20270 (WaaO) [WOB90965.1]
GT9
  P3L44_20285 (RfaQ) [WOB90968.1]
  P3L44_20220 (RfaF) [WOB90958.1]
  P3L44_20225 (RfaC) [WOB92968.1]
GT19
  P3L44_15910 (LpxB) [WOB90164.1]
GT26
  P3L44_19370 (WecG) [WOB90805.1]
GT28
  P3L44_06180 (MurG) [WOB92163.1]
GT30
  P3L44_20240 (WaaA) [WOB90961.1]
GT51
  P3L44_00445 (MrcA) [WOB91090.1]
  P3L44_05140 (MrcB) [WOB91962.1]
  P3L44_07395 (PbpC) [WOB92395.1]
  P3L44_16845 (MtgA) [WOB90334.1]
GT56
  P3L44_19380 [WOB90807.1]
GT83
  P3L44_02235 (ArnT) [WOB91419.1]
  P3L44_12090 (ArnT) [WOB89463.1]
GT119
  P3L44_06175 (FtsW) [WOB92162.1]
  P3L44_15645 (MrdB) [WOB90118.1]
GT120
  P3L44_19375 (WzyE) [WOB90806.1]
CE9
  P3L44_15470 (NagA) [WOB90092.1]
CE11
  P3L44_06210 (LpxC) [WOB92169.1]
AA10
  P3L44_09970 [WOB89066.1]
CBM50
  P3L44_10915 (MepM) [WOB89242.1]
  P3L44_04800 (NlpD) [WOB91897.1]